Pathway: Hedgehog signaling pathway - fly - Cebus imitator (Panamanian white-faced capuchin)
KEGG pathway cimi04341
Organism: Cebus imitator (Panamanian white-faced capuchin) (Eukaryotes > Animals > Mammals > Primates)
Projected from a reference pathway through KEGG orthologs, so not all of it need apply to this organism.
Class: Environmental Information Processing > Signal transduction

Hedgehog (Hh) signaling plays essential roles in embryonic development and adult tissue homeostasis. It is first elucidated by genetic studies in Drosophila and the core of the Hh signaling pathway is conserved in evolution. The Hh signaling components include an important complex composed of Cos2, Fu, SuFu and Ci. In the absence of Hh, Ptc inhibits Smo and the complex promotes the formation of the Ci's repressor form CiR. In the presentation of Hh, binding Hh to Ptc relieves Smo repression, which results in Ci's activation and then the increased transcription of Hh target genes in the nucleus.

Interactions and regulation (reference wiring, genes placed by orthology)
- PTCH1 inhibits SMO.
- SMURF2/SMURF1 activates PTCH1.
- STK36 inhibits SUFU.
- GRK5/GRK6/GRK4 activates SMO by phosphorylation.
- PRKACA group (PRKACA, PRKACB, PRKACG, 108284294 [PKA], 108309036 [PKA]) activates SMO by phosphorylation.
- CSNK1A1 group (CSNK1A1, CSNK1A1L, CSNK1G1, CSNK1G2, CSNK1G3, 108283379 [CSNK1A], 108289508 [CSNK1E]) activates SMO by phosphorylation.

Genes
- GSK3B (108292532): glycogen synthase kinase-3 beta isoform X1 [K03083; EC 2.7.11.26]
- 108300593: S-phase kinase-associated protein 1-like [K03094]
- 108300927: S-phase kinase-associated protein 1-like [K03094]
- SKP1 (108307146): S-phase kinase-associated protein 1 [K03094]
- 108312668: S-phase kinase-associated protein 1-like [K03094]
- 108313560: LOW QUALITY PROTEIN: S-phase kinase-associated protein 1-like [K03094]
- CUL1 (108285616): cullin-1 [K03347]
- BTRC (108306336): F-box/WD repeat-containing protein 1A isoform X1 [K03362]
- FBXW11 (108317318): F-box/WD repeat-containing protein 11 isoform X1 [K03362]
- RBX1 (108290508): E3 ubiquitin-protein ligase RBX1 [K03868; EC 2.3.2.32]
- CUL3 (108304713): cullin-3 isoform X1 [K03869]
- PRKACA (108281936): cAMP-dependent protein kinase catalytic subunit alpha isoform X1 [K04345; EC 2.7.11.11]
- PRKACB (108283458): cAMP-dependent protein kinase catalytic subunit beta isoform X1 [K04345; EC 2.7.11.11]
- 108284294: LOW QUALITY PROTEIN: cAMP-dependent protein kinase catalytic subunit gamma-like [K04345; EC 2.7.11.11]
- 108309036: LOW QUALITY PROTEIN: cAMP-dependent protein kinase catalytic subunit gamma-like [K04345; EC 2.7.11.11]
- PRKACG (108314512): LOW QUALITY PROTEIN: cAMP-dependent protein kinase catalytic subunit gamma [K04345; EC 2.7.11.11]
- BMP4 (108289624): bone morphogenetic protein 4 isoform X1 [K04662]
- SMURF2 (108295562): E3 ubiquitin-protein ligase SMURF2 [K04678; EC 2.3.2.26]
- SMURF1 (108308054): E3 ubiquitin-protein ligase SMURF1 isoform X1 [K04678; EC 2.3.2.26]
- PTCH1 (108317034): patched 1 [K06225]
- SMO (108318483): smoothened [K06226]
- STK36 (108309066): serine/threonine-protein kinase 36 isoform X1 [K06228; EC 2.7.11.1]
- SUFU (108306259): suppressor of fused [K06229]
- GRK5 (108289583): G protein-coupled receptor kinase 5 isoform X1 [K08291; EC 2.7.11.16]
- GRK6 (108292164): G protein-coupled receptor kinase 6 isoform X1 [K08291; EC 2.7.11.16]
- GRK4 (108293083): G protein-coupled receptor kinase 4 isoform X1 [K08291; EC 2.7.11.16]
- 108283379: casein kinase I-like [K08957; EC 2.7.11.1]
- CSNK1A1 (108306412): casein kinase I isoform X1 [K08957; EC 2.7.11.1]
- CSNK1A1L (108310833): casein kinase I [K08957; EC 2.7.11.1]
- CSNK1G1 (108288886): casein kinase I isoform X1 [K08958; EC 2.7.11.1]
- CSNK1G2 (108293130): casein kinase I [K08958; EC 2.7.11.1]
- CSNK1G3 (108296838): casein kinase I isoform X1 [K08958; EC 2.7.11.1]
- 108289508: casein kinase I isoform X1 [K08960; EC 2.7.11.1]
- EN1 (108283713): homeobox protein engrailed [K09319]
- EN2 (108297081): homeobox protein engrailed [K09319]
- SPOPL (108300469): speckle-type POZ protein [K10523]
- SPOP (108312276): speckle-type POZ protein [K10523]
- HHAT (108302133): protein-cysteine N-palmitoyltransferase HHAT [K24678; EC 2.3.1.-]
- DISP1 (108302695): protein dispatched 1 [K24680]
